FAD biosynthesis in Pseudotabrizicola alkalilacus

Class: Cofactor biosynthesis. Proteins placed by automatic annotation (unreviewed entries).

Sub-pathway: FAD from FMN
Step 1 of 1: FAD synthase (EC 2.7.7.2); riboflavin kinase (EC 2.7.1.26). Genes: D1012_03215 (A0A411Z7W9)
  FMN + ATP + H(+) = FAD + diphosphate [RHEA:17237]
  riboflavin + ATP = FMN + ADP + H(+) [RHEA:14357]
